# Ribosome - Poecilia mexicana (shortfin molly)
KEGG pathway pmei03010
Organism: Poecilia mexicana (shortfin molly) (Eukaryotes > Animals > Fishes > other Teleostei)
Derived from the reference map by orthology, which does not show that the pathway is active here.
Class: Genetic Information Processing > Translation

Genes
  mrps2 (106907099): 28S ribosomal protein S2, mitochondrial [K02967]
  mrps5 (106926489): 28S ribosomal protein S5, mitochondrial [K02988]
  mrps6 (106931952): 28S ribosomal protein S6, mitochondrial [K02990]
  mrps7 (106903624): 28S ribosomal protein S7, mitochondrial [K02992]
  mrps9 (106920537): 28S ribosomal protein S9, mitochondrial [K02996]
  mrps10 (106920044): 28S ribosomal protein S10, mitochondrial [K02946]
  mrps11 (106930310): 28S ribosomal protein S11, mitochondrial [K02948]
  mrps12 (106910601): 28S ribosomal protein S12, mitochondrial isoform X1 [K02950]
  mrps14 (106925698): 28S ribosomal protein S14, mitochondrial [K02954]
  mrps15 (106923318): 28S ribosomal protein S15, mitochondrial [K02956]
  mrps16 (106934336): 28S ribosomal protein S16, mitochondrial [K02959]
  mrps17 (106910434): 28S ribosomal protein S17, mitochondrial isoform X1 [K02961]
  mrps18c (106931875): 28S ribosomal protein S18c, mitochondrial isoform X1 [K02963]
  mrps18a (106930041): 28S ribosomal protein S18a, mitochondrial [K02963]
  mrps21 (106918163): 28S ribosomal protein S21, mitochondrial [K02970]
  rps2 (106914073): 40S ribosomal protein S2 [K02981]
  rps3 (106917263): 40S ribosomal protein S3 [K02985]
  rps3a (106932189): 40S ribosomal protein S3a [K02984]
  rps4x (106914690): 40S ribosomal protein S4, X isoform [K02987]
  rps5 (106928142): 40S ribosomal protein S5 [K02989]
  rps6 (106919288): 40S ribosomal protein S6 [K02991]
  rps7 (106908618): 40S ribosomal protein S7 [K02993]
  rps8a (106908581): 40S ribosomal protein S8 [K02995]
  rps9 (106925382): 40S ribosomal protein S9 [K02997]
  rps10 (106918238): 40S ribosomal protein S10 [K02947]
  rps11 (106925144): 40S ribosomal protein S11 [K02949]
  rps12 (106926750): LOW QUALITY PROTEIN: 40S ribosomal protein S12 [K02951]
  rps13 (106931305): 40S ribosomal protein S13 [K02953]
  rps14 (106918564): 40S ribosomal protein S14 [K02955]
  rps15 (106905337): 40S ribosomal protein S15 [K02958]
  rps15a (106926714): 40S ribosomal protein S15a [K02957]
  rps16 (106918589): 40S ribosomal protein S16 isoform X1 [K02960]
  rps17 (106906784): 40S ribosomal protein S17 [K02962]
  rps17 (106933545): 40S ribosomal protein S17-like [K02962]
  rps18 (106929977): 40S ribosomal protein S18 [K02964]
  106919957: 40S ribosomal protein S19 [K02966]
  rps19 (106909042): 40S ribosomal protein S19 [K02966]
  rps20 (106914562): 40S ribosomal protein S20 [K02969]
  rps21 (106922528): 40S ribosomal protein S21 [K02971]
  rps23 (106931659): 40S ribosomal protein S23 [K02973]
  rps24 (106917944): 40S ribosomal protein S24 isoform X1 [K02974]
  rps25 (106915106): 40S ribosomal protein S25 [K02975]
  rps26 (106906314): 40S ribosomal protein S26 [K02976]
  rps27.2 (106917908): 40S ribosomal protein S27-like [K02978]
  rps27.1 (106918181): 40S ribosomal protein S27 [K02978]
  106929506: 40S ribosomal protein S27-like [K02978]
  106930152: 40S ribosomal protein S27-like [K02978]
  rps27a (106906423): ubiquitin-40S ribosomal protein S27a [K02977]
  rps28 (106911529): 40S ribosomal protein S28 isoform X1 [K02979]
  rps29 (106916353): 40S ribosomal protein S29 [K02980]
  faua (106920655): ubiquitin-like protein fubi and ribosomal protein S30 [K02983]
  106912990: 40S ribosomal protein SA-like [K02998]
  rpsa (106909575): 40S ribosomal protein SA-like isoform X1 [K02998]
  106930813: 40S ribosomal protein SA isoform X1 [K02998]
  mrpl1 (106933250): 39S ribosomal protein L1, mitochondrial [K02863]
  mrpl2 (106933310): 39S ribosomal protein L2, mitochondrial [K02886]
  mrpl3 (106921023): 39S ribosomal protein L3, mitochondrial [K02906]
  mrpl4 (106930257): 39S ribosomal protein L4, mitochondrial [K02926]
  mrpl12 (106925868): 39S ribosomal protein L12, mitochondrial isoform X1 [K02935]
  mrpl9 (106916869): 39S ribosomal protein L9, mitochondrial [K02939]
  mrpl10 (106915955): 39S ribosomal protein L10, mitochondrial [K02864]
  mrpl11 (106904167): 39S ribosomal protein L11, mitochondrial-like [K02867]
  106926470: 39S ribosomal protein L11, mitochondrial-like isoform X1 [K02867]
  mrpl13 (106933016): 39S ribosomal protein L13, mitochondrial [K02871]
  mrpl14 (106929421): 39S ribosomal protein L14, mitochondrial isoform X1 [K02874]
  mrpl15 (106916080): 39S ribosomal protein L15, mitochondrial [K02876]
  mrpl16 (106930435): 39S ribosomal protein L16, mitochondrial [K02878]
  mrpl17 (106916847): 39S ribosomal protein L17, mitochondrial [K02879]
  mrpl18 (106920315): 39S ribosomal protein L18, mitochondrial [K02881]
  mrpl19 (106920686): 39S ribosomal protein L19, mitochondrial [K02884]
  mrpl20 (106929636): 39S ribosomal protein L20, mitochondrial [K02887]
  mrpl21 (106908641): 39S ribosomal protein L21, mitochondrial [K02888]
  mrpl22 (106916506): 39S ribosomal protein L22, mitochondrial [K02890]
  mrpl23 (106927361): 39S ribosomal protein L23, mitochondrial-like [K02892]
  mrpl24 (106916872): 39S ribosomal protein L24, mitochondrial [K02895]
  mrpl27 (106905389): 39S ribosomal protein L27, mitochondrial-like [K02899]
  106920645: 39S ribosomal protein L27, mitochondrial-like [K02899]
  mrpl28 (106920171): 39S ribosomal protein L28, mitochondrial [K02902]
  mrpl30 (106928911): 39S ribosomal protein L30, mitochondrial [K02907]
  mrpl32 (106928705): 39S ribosomal protein L32, mitochondrial [K02911]
  mrpl33 (106929503): 39S ribosomal protein L33, mitochondrial [K02913]
  mrpl34 (106907895): 39S ribosomal protein L34, mitochondrial isoform X1 [K02914]
  mrpl35 (106930265): 39S ribosomal protein L35, mitochondrial [K02916]
  mrpl36 (106924531): 39S ribosomal protein L36, mitochondrial [K02919]
  rpl3l (106914071): 60S ribosomal protein L3-like [K02925]
  rpl3 (106925707): 60S ribosomal protein L3 [K02925]
  rpl4 (106924889): 60S ribosomal protein L4 [K02930]
  rpl5a (106904255): 60S ribosomal protein L5-like [K02932]
  rpl5b (106920136): LOW QUALITY PROTEIN: 60S ribosomal protein L5 [K02932]
  rpl6 (106921749): 60S ribosomal protein L6 [K02934]
  rpl7 (106931894): 60S ribosomal protein L7 [K02937]
  106910353: 60S ribosomal protein L7a [K02936]
  rpl7a (106930100): 60S ribosomal protein L7a [K02936]
  rpl8 (106918910): 60S ribosomal protein L8 [K02938]
  rpl9 (106914227): 60S ribosomal protein L9 [K02940]
  rpl10 (106924488): 60S ribosomal protein L10 [K02866]
  rpl10a (106931364): 60S ribosomal protein L10a-like [K02865]
  106931365: 60S ribosomal protein L10a [K02865]
  rpl11 (106923421): 60S ribosomal protein L11 [K02868]
  rpl12 (106904691): 60S ribosomal protein L12 isoform X1 [K02870]
  rpl13 (106918126): 60S ribosomal protein L13 [K02873]
  rpl13a (106929842): 60S ribosomal protein L13a isoform X1 [K02872]
  rpl14 (106930179): 60S ribosomal protein L14 [K02875]
  rpl15 (106904890): 60S ribosomal protein L15 [K02877]
  rpl17 (106905379): 60S ribosomal protein L17 [K02880]
  rpl18 (106922020): 60S ribosomal protein L18 [K02883]
  rpl18a (106917098): 60S ribosomal protein L18a [K02882]
  106911468: 60S ribosomal protein L19 [K02885]
  rpl19 (106920782): 60S ribosomal protein L19 [K02885]
  rpl21 (106909009): 60S ribosomal protein L21 [K02889]
  106916724: 60S ribosomal protein L22-like [K02891]
  rpl22l1 (106932870): 60S ribosomal protein L22-like 1 [K02891]
  106931534: 60S ribosomal protein L22 isoform X1 [K02891]
  rpl23 (106908026): 60S ribosomal protein L23 [K02894]
  rpl23a (106921250): 60S ribosomal protein L23a [K02893]
  rsl24d1 (106919338): probable ribosome biogenesis protein RLP24 [K02896]
  rpl24 (106925180): 60S ribosomal protein L24 [K02896]
  rpl26 (106921765): 60S ribosomal protein L26 [K02898]
  rpl27 (106925711): 60S ribosomal protein L27 [K02901]
  rpl27a (106922920): 60S ribosomal protein L27a [K02900]
  rpl28 (106931070): 60S ribosomal protein L28 [K02903]
  rpl29 (106908843): 60S ribosomal protein L29 [K02905]
  rpl30 (106904812): 60S ribosomal protein L30 [K02908]
  rpl31 (106905215): 60S ribosomal protein L31 [K02910]
  rpl32 (106933939): 60S ribosomal protein L32 [K02912]
  rpl34 (106929297): 60S ribosomal protein L34 [K02915]
  rpl35 (106903937): 60S ribosomal protein L35 [K02918]
  rpl35a (106914319): 60S ribosomal protein L35a [K02917]
  rpl37 (106931074): 60S ribosomal protein L37 [K02922]
  rpl37a (106932358): 60S ribosomal protein L37a [K02921]
  rpl39 (106915311): 60S ribosomal protein L39 [K02924]
  uba52 (106922738): ubiquitin-60S ribosomal protein L40 [K02927]
  rpl36a (106920034): 60S ribosomal protein L36a [K02929]
  rplp0 (106927813): 60S acidic ribosomal protein P0 [K02941]
  rplp1 (106905166): 60S acidic ribosomal protein P1 [K02942]
  rplp2a (106920996): 60S acidic ribosomal protein P2-like [K02943]
  106924898: 60S acidic ribosomal protein P2-like [K02943]
